sulfite oxidation IV

Organism: Yersinia pestis CO92
Source: YPES214092Cyc 21.5 (computationally predicted pathway/genome database)

Steps:
1. sulfite + oxygen + H2O => hydrogen peroxide + sulfate (EC 1.8.3.1; SULFITE-OXIDASE-RXN)
   enzyme: sulfite oxidase subunit YedY, encoded by YPO3662
   enzyme: sulfite oxidase subunit YedZ, encoded by YPO3661

Genes (2): msrP, msrQ

Identifier: PWY-5326
Pathway class: Sulfite Oxidation
Evidence: computational
